Pathway: Virion - Herpesvirus - Indicator indicator (greater honeyguide)
KEGG pathway iin03266
Organism: Indicator indicator (greater honeyguide) (Eukaryotes > Animals > Birds > other Telluraves)
Genes are placed on KEGG's reference pathway by orthology. The organism may not use every step.
Only part of this genome's gene assignments is listed here.
Class: Genetic Information Processing > Information processing in viruses

## Genes
  IDE (128968262): insulysin [K01408; EC 3.4.24.56]
  NECTIN1 (128977985): poliovirus receptor-related protein 1 [K06081]
  ITGB3 (128978615): integrin beta 3 [K06493]
  IGF2R (128978663): insulin-like growth factor 2 receptor [K06564]
